GMP biosynthesis in Euzebya pacifica

Class: Purine metabolism. Proteins placed by automatic annotation (unreviewed entries).

Sub-pathway: GMP from XMP (L-Gln route)
Step 1 of 1: GMP synthase (glutamine-hydrolyzing) (EC 6.3.5.2). Genes: guaA (DVS28_a0797, A0A346XTF1)
  XMP + L-glutamine + ATP + H2O = GMP + L-glutamate + AMP + diphosphate + 2 H(+) [RHEA:11680]
